Receptor: DSG1
Organism: Pan troglodytes

Ligands in cell-cell communication lists:
DSC1: listed by ConnectomeDB2025; inferred from the human pair; PMID 27298358
DSC2: listed by ConnectomeDB2025; inferred from the human pair; PMID 27298358
DSC3: listed by ConnectomeDB2025; inferred from the human pair; PMID 27298358